A KEGG organism pathway
Organism: Methanogenic archaeon ISO4-H5 (Prokaryotes > Archaea > Thermoplasmatota > unclassified Thermoplasmata)
The steps and any description are KEGG's general ones. This genome's genes are matched to them by orthology.

[Reactions]
  3-Oxohexanoyl-CoA <=> Butanoyl-CoA + Acetyl-CoA. Acetyl-CoA + Butanoyl-CoA <=> CoA + 3-Oxohexanoyl-CoA (R01177, EC 2.3.1.9). Catalysed by acetyl-CoA C-acetyltransferase: AR505_0004, AR505_0602.
  Acetoacetyl-CoA <=> Acetyl-CoA. 2 Acetyl-CoA <=> CoA + Acetoacetyl-CoA (R00238, EC 2.3.1.9). Catalysed by acetyl-CoA C-acetyltransferase: AR505_0004, AR505_0602.

The pathway described above: Fatty acid degradation - Methanogenic archaeon ISO4-H5
KEGG pathway marc00071
Class: Metabolism > Lipid metabolism
